Organism: Vibrio sagamiensis NBRC 104589. Proteins placed by automatic annotation (unreviewed entries).

Member: acyl phosphate:glycerol-3-phosphate acyltransferase (EC 2.3.1.275). Genes: plsY (VSA01S_03780, A0A511QAI5)
  an acyl phosphate + sn-glycerol 3-phosphate = a 1-acyl-sn-glycero-3-phosphate + phosphate [RHEA:34075]
Member: phosphate acyltransferase (EC 2.3.1.274). Genes: plsX (VSA01S_24520, A0A511QGB3)
  a fatty acyl-[ACP] + phosphate = an acyl phosphate + holo-[ACP] [RHEA:42292]

Pathway: phospholipid metabolism (lipid metabolism) in Vibrio sagamiensis NBRC 104589.
